Glycolysis in Bubo bubo

Class: Carbohydrate degradation. Proteins placed by automatic annotation (unreviewed entries).

Sub-pathway: D-glyceraldehyde 3-phosphate and glycerone phosphate from D-glucose
Step 1 of 4: hexokinase (EC 2.7.1.1); glucokinase (EC 2.7.1.2). Genes: ENSBOBG00000005579.1 (A0A8C0ER32), ENSBOBG00000014097.1 (A0A8C0FUA8), ENSBOBG00000005586.1 (A0A8C0IBW3)
  D-glucose + ATP = D-glucose 6-phosphate + ADP + H(+) [RHEA:17825]
  a D-hexose + ATP = a D-hexose 6-phosphate + ADP + H(+) [RHEA:22740]
Step 1 of 4: hexokinase (EC 2.7.1.1); glucokinase (EC 2.7.1.2). Genes: ENSBOBG00000012413.1 (A0A8C0FJ47)
  D-glucose + ATP = D-glucose 6-phosphate + ADP + H(+) [RHEA:17825]
  a D-hexose + ATP = a D-hexose 6-phosphate + ADP + H(+) [RHEA:22740]
  D-fructose + ATP = D-fructose 6-phosphate + ADP + H(+) [RHEA:16125]
Step 2 of 4: glucose-6-phosphate isomerase (EC 5.3.1.9). Genes: pgi (A0A8C0EJT0)
  alpha-D-glucose 6-phosphate = beta-D-fructose 6-phosphate [RHEA:11816]
Step 3 of 4: 6-phosphofructokinase (EC 2.7.1.11). Genes: ENSBOBG00000005147.1 (A0A8C0ESE7), ENSBOBG00000009718.1 (A0A8C0F7G6), ENSBOBG00000010009.1 (A0A8C0FAZ7)
  beta-D-fructose 6-phosphate + ATP = beta-D-fructose 1,6-bisphosphate + ADP + H(+) [RHEA:16109]
Step 4 of 4: fructose-bisphosphate aldolase (EC 4.1.2.13). Genes: ENSBOBG00000005053.1 (A0A8C0ENW2), ENSBOBG00000012181.1 (A0A8C0FT58)
  beta-D-fructose 1,6-bisphosphate = D-glyceraldehyde 3-phosphate + dihydroxyacetone phosphate [RHEA:14729]

Sub-pathway: D-glyceraldehyde 3-phosphate from glycerone phosphate
Step 1 of 1: triose-phosphate isomerase (EC 5.3.1.1); methylglyoxal synthase (EC 4.2.3.3). Genes: ENSBOBG00000002974.1 (A0A8C0EG46)
  D-glyceraldehyde 3-phosphate = dihydroxyacetone phosphate [RHEA:18585]
  dihydroxyacetone phosphate = methylglyoxal + phosphate [RHEA:17937]

Sub-pathway: pyruvate from D-glyceraldehyde 3-phosphate
Step 1 of 5: glyceraldehyde-3-phosphate dehydrogenase (phosphorylating) (EC 1.2.1.12); glyceraldehyde-3-phosphate dehydrogenase (NAD(P)(+)) (phosphorylating) (EC 1.2.1.59). Genes: ENSBOBG00000002440.1 (A0A8C0I8X9)
  D-glyceraldehyde 3-phosphate + phosphate + NAD(+) = (2R)-3-phospho-glyceroyl phosphate + NADH + H(+) [RHEA:10300]
  S-nitroso-L-cysteinyl-[GAPDH] + L-cysteinyl-[protein] = L-cysteinyl-[GAPDH] + S-nitroso-L-cysteinyl-[protein] [RHEA:66684]
Step 2 of 5: phosphoglycerate kinase (EC 2.7.2.3). Genes: ENSBOBG00000000338.1 (A0A8C0E9K0)
  (2R)-3-phosphoglycerate + ATP = (2R)-3-phospho-glyceroyl phosphate + ADP [RHEA:14801]
Step 4 of 5: phosphopyruvate hydratase (EC 4.2.1.11). Genes: ENSBOBG00000013624.1 (A0A8C0FZI9)
  (2R)-2-phosphoglycerate = phosphoenolpyruvate + H2O [RHEA:10164]
Step 5 of 5: pyruvate kinase (EC 2.7.1.40). Genes: ENSBOBG00000005017.1 (A0A8C0EP55)
  pyruvate + ATP = phosphoenolpyruvate + ADP + H(+) [RHEA:18157]

Not placed at a step:
Other members. Genes: ENSBOBG00000002991.1 (A0A8C0EG70), ENSBOBG00000011595.1 (A0A8C0FQP3), ENSBOBG00000013795.1 (A0A8C0IIR5)
